Citric Acid Cycle in Bacteroides faecichinchillae JCM 17102
Subsystem of EMBL GEMs Bacteroides faecichinchillae JCM 17102, a genome-scale metabolic model of Bacteroides faecichinchillae JCM 17102. It holds 7 reactions and 8 genes.
The model file names no subsystems; reactions are grouped by the subsystem or pathway that their identifiers have in BiGG, VMH, KEGG or MetaCyc, so a group may be only a fragment of its pathway.

- Fumarate + H2O ⇌ L-Malate in the cytosol. Fumarase (EC 4.2.1.2), encoded by WP_025074112.1.
- L-Malate + NAD+ ⇌ H+ + NADH + Oxaloacetate in the cytosol. Malate dehydrogenase (EC 1.1.1.37), encoded by WP_025075914.1.
- Acetyl-CoA + H2O + Oxaloacetate → Citrate + CoA + H+ in the cytosol. Citrate synthase (EC 2.3.3.3), encoded by WP_025074514.1.
- Citrate ⇌ Isocitrate in the cytosol. Aconitase (EC 4.2.1.3), encoded by WP_025074512.1.
- Isocitrate + NADP+ ⇌ 2-Oxoglutarate + CO2 + NADPH in the cytosol. Isocitrate dehydrogenase (NADP) (EC 1.1.1.42), encoded by WP_025074513.1.
- 2-Oxoglutarate + H+ → CO2 + Succinic semialdehyde in the cytosol. 2 oxoglutarate decarboxylase (EC 4.1.1.71), encoded by WP_025075024.1.
- ATP + CoA + Succinate ⇌ ADP + Phosphate + Succinyl-CoA in the cytosol. Succinyl-CoA synthetase (ADP-forming) (EC 6.2.1.5), encoded by WP_025075304.1 and WP_025075305.1.